Organism: Snuella sedimenti. Proteins placed by automatic annotation (unreviewed entries).

Member: lipid IVA 3-deoxy-D-manno-octulosonic acid transferase (EC 2.4.99.12). Genes: JF259_07455 (A0A8J7IHE3)
  lipid IVA (E. coli) + CMP-3-deoxy-beta-D-manno-octulosonate = alpha-Kdo-(2->6)-lipid IVA (E. coli) + CMP + H(+) [RHEA:28066]

Pathway: LPS core biosynthesis (bacterial outer membrane biogenesis) in Snuella sedimenti.
